Selenocompound metabolism - Rhodanobacter thiooxydans
KEGG pathway rth00450
Organism: Rhodanobacter thiooxydans (Prokaryotes > Bacteria > other Gammaproteobacteria > Rhodanobacter)
Genes are placed on KEGG's reference pathway by orthology. The organism may not use every step.
Class: Metabolism > Metabolism of other amino acids

[Reactions]
- L-Selenocysteine => L-Alanine + Hydrogen selenide. L-Selenocysteine + Reduced acceptor <=> Hydrogen selenide + L-Alanine + Acceptor (R03599, EC 4.4.1.16). Catalysed by cysteine desulfurase / selenocysteine lyase: LRK53_06890.
- Selenate => Adenylyl selenate. ATP + Selenate <=> Diphosphate + Adenylyl selenate (R04929, EC 2.7.7.4). Catalysed by bifunctional enzyme CysN/CysC: cysC (LRK53_04490); sulfate adenylyltransferase subunit 2: cysD (LRK53_04485).
- Se-Methyl-L-selenocysteine => Methaneselenol. Se-Methyl-L-selenocysteine + H2O <=> Pyruvate + Ammonia + Methaneselenol (R09366, EC 4.4.1.1). Catalysed by cystathionine gamma-lyase: LRK53_04370.
- L-Selenocysteine => L-Selenocystathionine. O-Phosphorylhomoserine + L-Selenocysteine <=> L-Selenocystathionine + Orthophosphate (R04944, EC 2.5.1.48). Catalysed by cystathionine gamma-synthase: metB (LRK53_04700).
- Selenohomocysteine => L-Selenomethionine. Selenohomocysteine + 5-Methyltetrahydropteroyltri-L-glutamate <=> L-Selenomethionine + Tetrahydropteroyltri-L-glutamate (R09365, EC 2.1.1.13). Catalysed by 5-methyltetrahydrofolate--homocysteine methyltransferase: metH (LRK53_07915), LRK53_07920.
- L-Selenomethionine => Methaneselenol. L-Selenomethionine + H2O <=> Methaneselenol + Ammonia + 2-Oxobutanoate (R04770, EC 4.4.1.1). Catalysed by cystathionine gamma-lyase: LRK53_04370.
- L-Selenomethionine => Selenomethionyl-tRNA(Met). ATP + L-Selenomethionine + tRNA(Met) <=> AMP + Diphosphate + Selenomethionyl-tRNA(Met) (R04773, EC 6.1.1.10). Catalysed by methionyl-tRNA synthetase: metG (LRK53_08210).
- L-Selenocysteine => L-Selenocystathionine. O-Succinyl-L-homoserine + L-Selenocysteine <=> L-Selenocystathionine + Succinate (R04946, EC 2.5.1.48). Catalysed by cystathionine gamma-synthase: metB.
- Selenite => Hydrogen selenide. Hydrogen selenide + 3 NADP+ + 3 H2O <=> Selenite + 3 NADPH + 5 H+ (R03596, EC 1.8.1.9). Catalysed by thioredoxin reductase (NADPH): trxB (LRK53_11755), LRK53_14295.
- Methylselenic acid => Methaneselenol. 2 NADPH + 2 H+ + Methylselenic acid <=> 2 NADP+ + 2 H2O + Methaneselenol (R09372, EC 1.8.1.9). Catalysed by thioredoxin reductase (NADPH): trxB, LRK53_14295.
